DUMP biosynthesis in Planosporangium flavigriseum

Class: Pyrimidine metabolism. Proteins placed by automatic annotation (unreviewed entries).

Sub-pathway: dUMP from dCTP (dUTP route)
Step 2 of 2: dUTP diphosphatase (EC 3.6.1.23). Genes: dut (Pfl04_30710, A0A8J3LL70)
  dUTP + H2O = dUMP + diphosphate + H(+) [RHEA:10248]
